Malonyl-CoA biosynthesis in Treponema maltophilum ATCC 51939

Class: Lipid metabolism. Proteins placed by automatic annotation (unreviewed entries).

Sub-pathway: malonyl-CoA from acetyl-CoA
Step 1 of 1: acetyl-CoA carboxytransferase (EC 2.1.3.15). Genes: accD (HMPREF9194_02165, S3K2T3), accA (HMPREF9194_02164, S3L4S7)
  N(6)-carboxybiotinyl-L-lysyl-[protein] + acetyl-CoA = N(6)-biotinyl-L-lysyl-[protein] + malonyl-CoA [RHEA:54728]
